Organism: Zea mays P39
Source: MaizeGDB_E2P2_P39 E2P2 pathway table (computationally predicted pathway/genome database)

Steps:
1. L-lysine + 2-oxoglutarate + NADPH + H+ => H2O + NADP+ + L-saccharopine (EC 1.5.1.8)
   no enzyme is linked to this step in the database
2. L-saccharopine + H2O + NAD+ => L-glutamate + (S)-2-amino-6-oxohexanoate + NADH + H+ (EC 1.5.1.9)
   enzyme: saccharopine dehydrogenase (NAD(+), L-glutamate-forming), encoded by Zm00040ab138150, Zm00040ab138160, Zm00040ab205880, Zm00040ab242200, Zm00040ab274200, Zm00040ab274210, Zm00040ab292480
3. H2O + (S)-2-amino-6-oxohexanoate + NAD+ => 2 H+ + L-2-aminoadipate + NADH (EC 1.2.1.31)
   no enzyme is linked to this step in the database
4. L-2-aminoadipate + 2-oxoglutarate => L-glutamate + 2-oxoadipate (EC 2.6.1.39)
   no enzyme is linked to this step in the database
5. 2-oxoadipate + NAD+ + coenzyme A => CO2 + NADH + glutaryl-CoA (EC 1.2.1)
   no enzyme is linked to this step in the database
6. glutaryl-CoA + phosphate + ADP => coenzyme A + glutarate + ATP (EC 6.2.1)
   no enzyme is linked to this step in the database
7. glutarate + an oxidized electron carrier => (E)-glutaconate + a reduced two electron carrier (EC 1.3)
   no enzyme is linked to this step in the database
8. (E)-glutaconate + H2O => (R)-2-hydroxyglutarate (EC 4.2.1)
   no enzyme is linked to this step in the database
9. (R)-2-hydroxyglutarate + an oxidized electron carrier => 2-oxoglutarate + a reduced two electron carrier (EC 1.1.99.39)
   enzyme: D-2-hydroxyglutarate dehydrogenase, encoded by Zm00040ab321190

Genes (8): Zm00040ab138150, Zm00040ab138160, Zm00040ab205880, Zm00040ab242200, Zm00040ab274200, Zm00040ab274210, Zm00040ab292480, Zm00040ab321190

Pathway name: lysine degradation III

Identifier: PWYQT-1
Pathway class: L-lysine Degradation
Evidence in the reference record: experimental
References: PMID 20501910, 23718121, 19586914, 24561575, 21296880

Summary (from the reference record of this pathway):
This pathway shares beginning steps with lysine degradation II up to the molecule glutaryl-CoA. In lysine degradation II crotonyl-CoA is subsequently generated from (E)-glutaconyl-CoA by enzyme EC 4.1.1.70. However, no such enzyme is known from plants. Recent studies in Arabidopsis instead showed that degradation of lysine leads to the generation of D-2-hydroxyglutarate [PMID 23718121, 20501910, 24561575], which was subsequently converted to 2-oxoglutarate (shown in this pathway) by a known enzyme D-2-hydroxyglutarate dehydrogenase [PMID 19586914, 21296880]. The pathway starts in the cytosol and requires an unknown mitochondrial membrane transporter. The Arabidopsis mitochondrial D-2-hydroxyglutarate dehydrogenase is stereospecific. It is a homodimer, contains one FAD per monomer [PMID 19586914]. An electron acceptor is needed for the enzyme activity. The purified enzyme had no activity with NAD(P) or cytochrome c [PMID 19586914]. The in-vivo electron acceptor is the ETF-ETFQO complex located at the mitochondrial inner membrane which then pass the electron onto the respiratory chain. The product 2-oxoglutarate enters the TCA cycle.
